Organism: Paenimyroides tangerinum. Proteins placed by automatic annotation (unreviewed entries).

Sub-pathway: L-homoserine from L-aspartate
Step 1 of 3: aspartate kinase (EC 2.7.2.4). Genes: EG240_12890 (A0A3P3W5S1)
  L-aspartate + ATP = 4-phospho-L-aspartate + ADP [RHEA:23776]
Step 2 of 3: aspartate-semialdehyde dehydrogenase (EC 1.2.1.11). Genes: asd (EG240_14705, A0A3P3W4H9)
  L-aspartate 4-semialdehyde + phosphate + NADP(+) = 4-phospho-L-aspartate + NADPH + H(+) [RHEA:24284]

Pathway: L-methionine biosynthesis via de novo pathway (amino-acid biosynthesis) in Paenimyroides tangerinum.
